# Monobactam biosynthesis - Baekduia alba
KEGG pathway bala00261
Organism: Baekduia alba (Prokaryotes > Bacteria > Actinomycetota > Baekduia)
Genes are placed on KEGG's reference pathway by orthology. The organism may not use every step.
Class: Metabolism > Biosynthesis of other secondary metabolites

Reactions:
- L-4-Hydroxyphenylglycine + L-Arginine + L-Serine => Nocardicin G. 5 ATP + 3 L-4-Hydroxyphenylglycine + L-Arginine + L-Serine + H2O <=> 5 AMP + 5 Diphosphate + Nocardicin G + L-4-Hydroxyphenylglycyl-L-arginine (R10880). Catalysed by MbtH protein: mbtH (DSM104299_03970).
- L-Aspartate => 4-Phospho-L-aspartate. ATP + L-Aspartate <=> ADP + 4-Phospho-L-aspartate (R00480, EC 2.7.2.4). Catalysed by aspartate kinase: ask (DSM104299_01024).
- Sulfate => Adenylyl sulfate. ATP + Sulfate <=> Diphosphate + Adenylyl sulfate (R00529, EC 2.7.7.4). Catalysed by sulfate adenylyltransferase subunit 1: cysNC_2 (DSM104299_05403); sulfate adenylyltransferase subunit 2: cysD (DSM104299_05402).
- Pyruvate + L-Aspartate 4-semialdehyde => (2S,4S)-4-Hydroxy-2,3,4,5-tetrahydrodipicolinate. L-Aspartate 4-semialdehyde + Pyruvate <=> (2S,4S)-4-Hydroxy-2,3,4,5-tetrahydrodipicolinate + H2O (R10147, EC 4.3.3.7). Catalysed by 4-hydroxy-tetrahydrodipicolinate synthase: dapA_2 (DSM104299_02784), dapA_3 (DSM104299_02945), dapA_4 (DSM104299_04059), dapA_5 (DSM104299_05629).
- (2S,4S)-4-Hydroxy-2,3,4,5-tetrahydrodipicolinate => 2,3,4,5-Tetrahydrodipicolinate. 2,3,4,5-Tetrahydrodipicolinate + NAD+ + H2O <=> (2S,4S)-4-Hydroxy-2,3,4,5-tetrahydrodipicolinate + NADH + H+ (R04198, EC 1.17.1.8). Catalysed by 4-hydroxy-tetrahydrodipicolinate reductase: dapB (DSM104299_02952).
- (2S,4S)-4-Hydroxy-2,3,4,5-tetrahydrodipicolinate => 2,3,4,5-Tetrahydrodipicolinate. 2,3,4,5-Tetrahydrodipicolinate + NADP+ + H2O <=> (2S,4S)-4-Hydroxy-2,3,4,5-tetrahydrodipicolinate + NADPH + H+ (R04199, EC 1.17.1.8). Catalysed by 4-hydroxy-tetrahydrodipicolinate reductase: dapB.
- (S)-4-Hydroxymandelate => 4-Hydroxyphenylglyoxylate. (S)-4-Hydroxymandelate + Oxygen <=> 4-Hydroxyphenylglyoxylate + Hydrogen peroxide (R06633, EC 1.1.3.46). Catalysed by 4-hydroxymandelate oxidase: hmo (DSM104299_02682).

Other genes on the map:
- asd (DSM104299_01025): Aspartate-semialdehyde dehydrogenase [K00133; EC 1.2.1.11]
